MapMan bin: RNA processing > RNA 3'-end processing > mRNA polyadenylation > Cleavage Factor II (CF-IIm) complex
Species: Carpinus fangiana
Database: MapMan bin assignment (PLAZA 5.0)
Identifier: 16.3.1.5
Parent bin: RNA processing > RNA 3'-end processing > mRNA polyadenylation
Child terms with annotated genes: RNA processing > RNA 3'-end processing > mRNA polyadenylation > Cleavage Factor II (CF-IIm) complex > component Clp1 (2); RNA processing > RNA 3'-end processing > mRNA polyadenylation > Cleavage Factor II (CF-IIm) complex > component Pcf11 (2)

RNA processing > RNA 3'-end processing > mRNA polyadenylation > Cleavage Factor II (CF-IIm) complex > component Clp1 (2):
- Cfa007509
- Cfa007708

RNA processing > RNA 3'-end processing > mRNA polyadenylation > Cleavage Factor II (CF-IIm) complex > component Pcf11 (2):
Cfa000259, Cfa016535
